EMBL GEMs Erythrobacter flavus VG1: Vitamins and Cofactor Biosynthesis
Organism: Erythrobacter flavus VG1
6 reactions and 4 genes.
The model file names no subsystems; reactions are grouped by the subsystem or pathway that their identifiers have in BiGG, VMH, KEGG or MetaCyc, so a group may be only a fragment of its pathway.

1. Acyl Carrier Protein Synthase (ACPS), EC 3.6.1.-
   CoA + H2O => 2 H+ + Pantetheine 4'-phosphate + Adenosine 3',5'-bisphosphate  (cytosol)
   Genes: WP_094063482.1

2. Oxygen Independent coproporphyrinogen-III oxidase (CPPPGOAN2)
   2 S-Adenosyl-L-methionine + Coproporphyrinogen III + 2 NADPH + 2 Ferredoxin (oxidized form 4:2) => 2 CO2 + 2 5'-Deoxyadenosine + 2 H+ + 2 L-Methionine + 2 NADP+ + Protoporphyrinogen IX + 2 Ferredoxin (reduced form 4:2)  (cytosol)
   Genes: WP_094063094.1

3. Hydroxymethylpyrimidine kinase (CTP) (HMPK2)
   4-Amino-5-hydroxymethyl-2-methylpyrimidine + CTP => 4-Amino-2-methyl-5-phosphomethylpyrimidine + CDP + H+  (cytosol)
   Genes: WP_094062548.1

4. Hydroxymethylpyrimidine kinase (UTP) (HMPK3)
   4-Amino-5-hydroxymethyl-2-methylpyrimidine + UTP => 4-Amino-2-methyl-5-phosphomethylpyrimidine + H+ + UDP  (cytosol)
   Genes: WP_094062548.1

5. Hydroxymethylpyrimidine kinase (GTP) (HMPK4)
   4-Amino-5-hydroxymethyl-2-methylpyrimidine + GTP => 4-Amino-2-methyl-5-phosphomethylpyrimidine + GDP + H+  (cytosol)
   Genes: WP_094062548.1

6. Phosphopantothenate-cysteine ligase (PPNCL), EC 6.3.2.5
   D-4'-Phosphopantothenate + CTP + L-Cysteine => N-((R)-4-Phosphopantothenoyl)-L-cysteine + CDP + H+ + Phosphate  (cytosol)
   Genes: WP_094064178.1

Genes: WP_094063482.1, WP_094063094.1, WP_094062548.1, WP_094064178.1